indole glucosinolate activation (intact plant cell)

Organism: Zea mays Ky21
Source: MaizeGDB_E2P2_Ky21 E2P2 pathway table (computationally predicted pathway/genome database)
The source copy stores no step order; order and directions below are inferred from shared metabolites.

Reaction steps:
1. indolylmethylisothiocyanate + glutathione => indol-3-ylmethylisothiocyanate-glutathione (EC 2.5.1.18; RXNQT-4363)
   enzyme: glutathione transferase, encoded by Zm00031ab003120, Zm00031ab003130, Zm00031ab003140, Zm00031ab003150, Zm00031ab003300, Zm00031ab007240, Zm00031ab022140, Zm00031ab022170, Zm00031ab022190, Zm00031ab022200, Zm00031ab022220, Zm00031ab022230, Zm00031ab022240, Zm00031ab022270, Zm00031ab022290, Zm00031ab022300, Zm00031ab023010, Zm00031ab023020, Zm00031ab023070, Zm00031ab023080, Zm00031ab023110, Zm00031ab030470, Zm00031ab050130, Zm00031ab052570, Zm00031ab057030, Zm00031ab060930, Zm00031ab062440, Zm00031ab067800, Zm00031ab068640, Zm00031ab085440, Zm00031ab088380, Zm00031ab088950, Zm00031ab102300, Zm00031ab102750, Zm00031ab115130, Zm00031ab118150, Zm00031ab126800, Zm00031ab133220, Zm00031ab143190, Zm00031ab144830, Zm00031ab145920, Zm00031ab145940, Zm00031ab145950, Zm00031ab145960, Zm00031ab145970, Zm00031ab145980, Zm00031ab145990, Zm00031ab147270, Zm00031ab156450, Zm00031ab157570, Zm00031ab160090, Zm00031ab161900, Zm00031ab161910, Zm00031ab161920, Zm00031ab161940, Zm00031ab162860, Zm00031ab168410, Zm00031ab173780, Zm00031ab173830, Zm00031ab180020, Zm00031ab189950, Zm00031ab200940, Zm00031ab201600, Zm00031ab203550, Zm00031ab212520, Zm00031ab213380, Zm00031ab227570, Zm00031ab236360, Zm00031ab250270, Zm00031ab254490, Zm00031ab267240, Zm00031ab267720, Zm00031ab267730, Zm00031ab277250, Zm00031ab277510, Zm00031ab286700, Zm00031ab288120, Zm00031ab288160, Zm00031ab290610, Zm00031ab299230, Zm00031ab311790, Zm00031ab313190, Zm00031ab328240, Zm00031ab328700, Zm00031ab334480, Zm00031ab334490, Zm00031ab343120, Zm00031ab348250, Zm00031ab357310, Zm00031ab359530, Zm00031ab368790, Zm00031ab370980, Zm00031ab376760, Zm00031ab377760, Zm00031ab384590, Zm00031ab385040, Zm00031ab391320, Zm00031ab397350, Zm00031ab400310, Zm00031ab419020, Zm00031ab419030, Zm00031ab421110, Zm00031ab421120, Zm00031ab421130, Zm00031ab428240, Zm00031ab435650, Zm00031ab436840
2. indol-3-ylmethylisothiocyanate-[γ-Glu-Cys} + H2O => indol-3-ylmethylisothiocyanate-L-cysteine + L-glutamate (EC 3.4.19.13; RXN-19574)
   enzyme: glutathione gamma-glutamate hydrolase, encoded by Zm00031ab083820, Zm00031ab349800

Genes (109): Zm00031ab003120, Zm00031ab003130, Zm00031ab003140, Zm00031ab003150, Zm00031ab003300, Zm00031ab007240, Zm00031ab022140, Zm00031ab022170, Zm00031ab022190, Zm00031ab022200, Zm00031ab022220, Zm00031ab022230, Zm00031ab022240, Zm00031ab022270, Zm00031ab022290, Zm00031ab022300, Zm00031ab023010, Zm00031ab023020, Zm00031ab023070, Zm00031ab023080, Zm00031ab023110, Zm00031ab030470, Zm00031ab050130, Zm00031ab052570, Zm00031ab057030, Zm00031ab060930, Zm00031ab062440, Zm00031ab067800, Zm00031ab068640, Zm00031ab085440, Zm00031ab088380, Zm00031ab088950, Zm00031ab102300, Zm00031ab102750, Zm00031ab115130, Zm00031ab118150, Zm00031ab126800, Zm00031ab133220, Zm00031ab143190, Zm00031ab144830, Zm00031ab145920, Zm00031ab145940, Zm00031ab145950, Zm00031ab145960, Zm00031ab145970, Zm00031ab145980, Zm00031ab145990, Zm00031ab147270, Zm00031ab156450, Zm00031ab157570, Zm00031ab160090, Zm00031ab161900, Zm00031ab161910, Zm00031ab161920, Zm00031ab161940, Zm00031ab162860, Zm00031ab168410, Zm00031ab173780, Zm00031ab173830, Zm00031ab180020, Zm00031ab189950, Zm00031ab200940, Zm00031ab201600, Zm00031ab203550, Zm00031ab212520, Zm00031ab213380, Zm00031ab227570, Zm00031ab236360, Zm00031ab250270, Zm00031ab254490, Zm00031ab267240, Zm00031ab267720, Zm00031ab267730, Zm00031ab277250, Zm00031ab277510, Zm00031ab286700, Zm00031ab288120, Zm00031ab288160, Zm00031ab290610, Zm00031ab299230, Zm00031ab311790, Zm00031ab313190, Zm00031ab328240, Zm00031ab328700, Zm00031ab334480, Zm00031ab334490, Zm00031ab343120, Zm00031ab348250, Zm00031ab357310, Zm00031ab359530, Zm00031ab368790, Zm00031ab370980, Zm00031ab376760, Zm00031ab377760, Zm00031ab384590, Zm00031ab385040, Zm00031ab391320, Zm00031ab397350, Zm00031ab400310, Zm00031ab419020, Zm00031ab419030, Zm00031ab421110, Zm00031ab421120, Zm00031ab421130, Zm00031ab428240, Zm00031ab435650, Zm00031ab436840, Zm00031ab083820, Zm00031ab349800

Identifier: PWYQT-4477
Synonyms: indole glucosinolate breakdown (intact plant cell); indole glucosinolate breakdown (the PEN2 pathway); glucosinolate activation; glucosinolate degradation
Pathway class: Glucosinolate Activation
Evidence in the reference record: experimental
References: PMID 19095900

Summary (from the reference record of this pathway):
Glucosinolates are beta-thio-glucosides. They are found prominently in the order Capparales, which includes cabbage, mustard, oilseed rape, broccoli, and the model plant Arabidopsis. In addition to be responsible for the typical sharp taste and odor of many glucosinolate-producing plants, glucosinolates play an important role in plant defense. In plant herbivore defense, upon insect chewing on the plant tissues, glucosinolates are hydrolyzed and broken down to toxic compounds by the myrosinase (beta-thioglucoside glucohydrolase) system. In this process, bioactive isothiocyanate, simple nitrile and epithionitrile are produced from aliphatic glucosinolates, whereas, only isothiocyante and simple nitrile are produced from indole glucosinolates [PMID 18346197]. Additionally, indole glucosinolates can be hydrolyzed in vivo in living plant cells by the specific myrosinase PEN2-dependent pathway. The hydrolysis products in the PEN2- pathway are different from the insect chewing induced indole glucosinolate degradation indole glucosinolate breakdown (insect chewing induced), and are found bioactive in broad-spectrum antifungal defense [PMID 19095900].
